Organism: Candidatus Desulforudis audaxviator MP104C, genome GCF_000018425.1 (Clostridia); 7 of 12 orthologous groups of one pathway present.

- ribA, GTP cyclohydrolase II (COG0807; EC 3.5.4.25): DAUD_RS03165 (WP_012301747.1, 402 aa)
  GTP + 4 H2O = 2,5-diamino-6-hydroxy-4-(5-phosphoribosylamino)-pyrimidine + formate + 2 phosphate + 3 H(+)
- RibD1, Diaminohydroxyphosphoribosylaminopyrimidine deaminase (COG0117; EC 3.5.4.26): DAUD_RS03155 (WP_012301745.1, 372 aa)
  2,5-diamino-6-hydroxy-4-(5-phosphoribosylamino)-pyrimidine + H2O + H(+) = 5-amino-6-(5-phospho-D-ribosylamino)uracil + NH4(+)
- RibD2, 5-amino-6-(5-phosphoribosylamino)uracil reductase (COG1985; EC 1.1.1.193): DAUD_RS03155 (WP_012301745.1, 372 aa)
  5-amino-6-(5-phospho-D-ribitylamino)uracil + NADP(+) = 5-amino-6-(5-phospho-D-ribosylamino)uracil + NADPH + H(+)
- RibB, 3,4-dihydroxy-2-butanone 4-phosphate synthase (COG0108; EC 4.1.99.12): DAUD_RS03165 (WP_012301747.1, 402 aa)
  D-ribulose 5-phosphate = (2S)-2-hydroxy-3-oxobutyl phosphate + formate + H(+)
- RibE, 6,7-dimethyl-8-ribityllumazine synthase (COG0054; EC 2.5.1.78): DAUD_RS03170 (WP_012301748.1, 158 aa)
  (2S)-2-hydroxy-3-oxobutyl phosphate + 5-amino-6-(D-ribitylamino)uracil = 6,7-dimethyl-8-(1-D-ribityl)lumazine + phosphate + 2 H2O + H(+)
- RibC, Riboflavin synthase (COG0307; EC 2.5.1.9): DAUD_RS03160 (WP_012301746.1, 215 aa)
  2 6,7-dimethyl-8-(1-D-ribityl)lumazine + H(+) = 5-amino-6-(D-ribitylamino)uracil + riboflavin
- RibF1, FAD synthase (COG0196; EC 2.7.7.2): DAUD_RS04690 (WP_012302029.1, 308 aa)
  FMN + ATP + H(+) = FAD + diphosphate
Not found in this genome: gch3 (COG2429), ArfB (COG1402), RibCA (COG1731), RifK (COG1339), RibL (COG0615)

Pathway or system: Riboflavin/FAD biosynthesis.
